Organism: Alcanivorax nanhaiticus. Proteins placed by automatic annotation (unreviewed entries).

Sub-pathway: L-methionine from S-methyl-5-thio-alpha-D-ribose 1-phosphate
Step 1 of 6: S-methyl-5-thioribose-1-phosphate isomerase (EC 5.3.1.23). Genes: mtnA (Y5S_00957, A0A095TTL3)
  5-(methylsulfanyl)-alpha-D-ribose 1-phosphate = 5-(methylsulfanyl)-D-ribulose 1-phosphate [RHEA:19989]
  5-deoxy-alpha-D-ribose 1-phosphate = 5-deoxy-D-ribulose 1-phosphate [RHEA:61296]
Step 2 of 6: methylthioribulose 1-phosphate dehydratase (EC 4.2.1.109). Genes: mtnB (Y5S_00956, A0A095SME3)
  5-(methylsulfanyl)-D-ribulose 1-phosphate = 5-methylsulfanyl-2,3-dioxopentyl phosphate + H2O [RHEA:15549]
Step 3 of 6: acireductone synthase (EC 3.1.3.77). Genes: mtnC (Y5S_00954, A0A095UT66)
  5-methylsulfanyl-2,3-dioxopentyl phosphate + H2O = 1,2-dihydroxy-5-(methylsulfanyl)pent-1-en-3-one + phosphate [RHEA:21700]
Step 5 of 6: acireductone dioxygenase (Fe(2+)-requiring) (EC 1.13.11.54); acireductone dioxygenase (Ni(2+)-requiring) (EC 1.13.11.53). Genes: mtnD (Y5S_00955, A0A095SM55)
  1,2-dihydroxy-5-(methylsulfanyl)pent-1-en-3-one + O2 = 4-methylsulfanyl-2-oxobutanoate + formate + 2 H(+) [RHEA:24504]
  1,2-dihydroxy-5-(methylsulfanyl)pent-1-en-3-one + O2 = 3-(methylsulfanyl)propanoate + CO + formate + 2 H(+) [RHEA:14161]

Pathway: L-methionine biosynthesis via salvage pathway (amino-acid biosynthesis) in Alcanivorax nanhaiticus.
